Glycerophospholipid metabolism in Kurthia senegalensis JC8E (part 1 of 2)
Subsystem of AGORA2 Kurthia senegalensis JC8E, a genome-scale metabolic model of Kurthia senegalensis JC8E, version 2.01. It holds 180 reactions and 29 genes.
Reactions are grouped by the subsystem they have in other AGORA2 strains.

- 14-methyl-hexa-decanoyl-ACP + CoA <=> acyl carrier protein + fa12coa,Anteiso-C17:0 CoA Anteisoheptadecanoyl-CoA in the cytoplasm. 14-methyl-hexa-decanoyl-ACP[acyl-carrier-protein] transferase (EC 2.3.1.180), encoded by KSHG_RS02995. MetaNetX MNXR53361.
- 2-methylbutanoyl-CoA(4-) + acyl carrier protein <=> 2-methylbutanoyl-ACP,2-methylbutyryl-ACP + CoA in the cytoplasm. 2-methylbutanoyl-CoA[acyl-carrier-protein] transferase (EC 2.3.1.180), encoded by KSHG_RS02995. MetaNetX MNXR53357.
- 12-methyl-tetra-decanoyl-ACP + CoA <=> acyl carrier protein + fa4coa,Anteiso-C15:0 CoA Anteisopentadecanoyl-CoA in the cytoplasm. 12-methyl-tetra-decanoyl-ACP[acyl-carrier-protein] transferase (EC 2.3.1.180), encoded by KSHG_RS02995. MetaNetX MNXR53360.
- acyl carrier protein + isobutyryl-CoA(4-) <=> 2-methylpropionyl-ACP,isobutyryl-ACP + CoA in the cytoplasm. 2-methylpropionyl-CoA[acyl-carrier-protein] transferase (EC 2.3.1.180), encoded by KSHG_RS02995. MetaNetX MNXR53359.
- 14-methyl-pentadecanoyl-ACP + CoA <=> acyl carrier protein + fa6coa,Iso-C16:0 CoA Isohexadecanoyl-CoA in the cytoplasm. 14-methyl-pentadecanoyl-ACP[acyl-carrier-protein] transferase (EC 2.3.1.180), encoded by KSHG_RS02995. MetaNetX MNXR53365.
- 15-methyl-hexa-decanoyl-ACP + CoA <=> acyl carrier protein + fa11coa, Iso-C17:0 CoA Isoheptadecanoyl-CoA in the cytoplasm. 15-methyl-hexa-decanoyl-ACP[acyl-carrier-protein] transferase (EC 2.3.1.180), encoded by KSHG_RS02995. MetaNetX MNXR53363.
- 13-methyl-tetra-decanoyl-ACP + CoA <=> acyl carrier protein + fa3coa,Iso-C15:0 CoA Isopentadecanoyl-CoA in the cytoplasm. 13-methyl-tetra-decanoyl-ACP[acyl-carrier-protein] transferase (EC 2.3.1.180), encoded by KSHG_RS02995. MetaNetX MNXR53362.
- 12-methyl-tridecanoyl-ACP + CoA <=> acyl carrier protein + fa1coa,Iso-C14:0 CoA Isotetradecanoyl-CoA in the cytoplasm. 12-methyl-tridecanoyl-ACP[acyl-carrier-protein] transferase (EC 2.3.1.180), encoded by KSHG_RS02995. MetaNetX MNXR53364.
- acyl carrier protein + Isovaleryl-CoA <=> 3-methylbutanoyl-ACP,isovaleryl-ACP + CoA in the cytoplasm. 3-methylbutanoyl-CoA[acyl-carrier-protein] transferase (EC 2.3.1.180), encoded by KSHG_RS02995. MetaNetX MNXR53358.
- CoA + Palmitoyl-ACP (n-C16:0ACP) <=> acyl carrier protein + Palmitoyl-CoA (n-C16:0CoA) in the cytoplasm. hexadecanoyl-ACP[acyl-carrier-protein] transferase (EC 2.3.1.180), encoded by KSHG_RS02995. MetaNetX MNXR78083.
- CoA + Octadecanoyl-ACP (n-C18:0ACP) <=> acyl carrier protein + Stearoyl-CoA (n-C18:0CoA) in the cytoplasm. stearyl-ACP[acyl-carrier-protein] transferase (EC 2.3.1.180), encoded by KSHG_RS02995. MetaNetX MNXR53368.
- CoA + Myristoyl-ACP (n-C14:0ACP) <=> acyl carrier protein + Tetradecanoyl-CoA (n-C14:0CoA) in the cytoplasm. tetradecanoyl-ACP[acyl-carrier-protein] transferase (EC 2.3.1.180), encoded by KSHG_RS02995. MetaNetX MNXR53366.
- 1-tetradecanoyl-sn-glycerol 3-phosphate + Tetradecanoyl-CoA (n-C14:0CoA) => CoA + 1,2-ditetradecanoyl-sn-glycerol 3-phosphate in the cytoplasm. myristoyl-1-acylglycerol-3-phosphate O-acyltransferase (EC 2.3.1.51), encoded by KSHG_RS13070 or KSHG_RS02100. MetaNetX MNXR94333.
- CTP + H+ + 1,2-ditetradecanoyl-sn-glycerol 3-phosphate => CDP-1,2-ditetradecanoylglycerol + Diphosphate in the cytoplasm. CDP-diacylglycerol synthetase (n-C14:0) (EC 2.7.7.41), encoded by KSHG_RS02660. MetaNetX MNXR82152.
- CDP-1,2-ditetradecanoylglycerol + Glycerol 3-phosphate => CMP + H+ + Phosphatidylglycerophosphate (ditetradecanoyl, n-C14:0) in the cytoplasm. Phosphatidylglycerol synthase (n-C14:0) (EC 2.7.8.5), encoded by KSHG_RS02505. MetaNetX MNXR69693.
- CDP-1,2-ditetradecanoylglycerol + L-serine => CMP + H+ + phosphatidylserine (ditetradecanoyl, n-C14:0) in the cytoplasm. Phosphatidylserine syntase (n-C14:0) (EC 2.7.8.8), encoded by KSHG_RS04305 or KSHG_RS06150. MetaNetX MNXR69813.
- H+ + phosphatidylserine (ditetradecanoyl, n-C14:0) => CO2 + phosphatidylethanolamine (ditetradecanoyl, n-C14:0) in the cytoplasm. Phosphatidylserine decarboxylase (n-C14:0) (EC 4.1.1.65), encoded by KSHG_RS06145. MetaNetX MNXR69802.
- 1-octadecanoyl-sn-glycerol 3-phosphate + Stearoyl-CoA (n-C18:0CoA) => CoA + 1,2-dioctadecanoyl-sn-glycerol 3-phosphate in the cytoplasm. stearoyl-1-acylglycerol-3-phosphate O-acyltransferase (EC 2.3.1.51), encoded by KSHG_RS13070 or KSHG_RS02100. MetaNetX MNXR94334.
- CTP + H+ + 1,2-dioctadecanoyl-sn-glycerol 3-phosphate => CDP-1,2-dioctadecanoylglycerol + Diphosphate in the cytoplasm. CDP-diacylglycerol synthetase (n-C18:0) (EC 2.7.7.41), encoded by KSHG_RS02660. MetaNetX MNXR82154.
- CDP-1,2-dioctadecanoylglycerol + Glycerol 3-phosphate => CMP + H+ + Phosphatidylglycerophosphate (dioctadecanoyl, n-C18:0) in the cytoplasm. Phosphatidylglycerol synthase (n-C18:0) (EC 2.7.8.5), encoded by KSHG_RS02505. MetaNetX MNXR69698.
- H2O + Phosphatidylglycerophosphate (dioctadecanoyl, n-C18:0) => Phosphatidylglycerol (dioctadecanoyl, n-C18:0) + phosphate in the cytoplasm. phosphatidylglycerol phosphate phosphatase (n-C18:0) (EC 3.1.3.27), no gene assigned. MetaNetX MNXR69686.
- 2 Phosphatidylglycerol (dioctadecanoyl, n-C18:0) <=> cardiolipin (tetraoctadecanoyl, n-C18:0) + Glycerol in the cytoplasm. stearoyl-cardiolipin synthase (EC 2.7.8.-), encoded by KSHG_RS09185 or KSHG_RS12715. MetaNetX MNXR80555.
- 2 Phosphatidylglycerol (ditetradecanoyl, n-C14:0) <=> cardiolipin (tetratetradecanoyl, n-C14:0) + Glycerol in the cytoplasm. myristoyl-cardiolipin synthase (EC 2.7.8.-), encoded by KSHG_RS09185 or KSHG_RS12715. MetaNetX MNXR94338.
- 2 Phosphatidylglycerol (dihexadecanoyl, n-C16:0) <=> cardiolipin (tetrahexadecanoyl, n-C16:0) + Glycerol in the cytoplasm. palmitoyl-cardiolipin synthase (EC 2.7.8.-), encoded by KSHG_RS09185 or KSHG_RS12715. MetaNetX MNXR80553.
- 2 Phosphatidylglycerol (12-methyl-tetradecanoyl, anteiso-C15) <=> cardiolipin (12-methyl-tetradecanoyl, anteiso-C15) + Glycerol in the cytoplasm. anteisopentadecanoyl-cardiolipin synthase (EC 2.7.8.-), encoded by KSHG_RS12715 or KSHG_RS09185. MetaNetX MNXR80560.
- 2 Phosphatidylglycerol (14-methyl-hexadecanoyl, anteiso-C17) <=> cardiolipin (14-methyl-hexadecanoyl, anteiso-C17) + Glycerol in the cytoplasm. anteisoheptadecanoyl-cardiolipin synthase (EC 2.7.8.-), encoded by KSHG_RS12715 or KSHG_RS09185. MetaNetX MNXR80557.
- 2 Phosphatidylglycerol (12-methyltridecanoyl, iso-C14) <=> cardiolipin (12-methyl-tridecanoyl, iso-C14) + Glycerol in the cytoplasm. isotetradecanoyl-cardiolipin synthase (EC 2.7.8.-), encoded by KSHG_RS12715 or KSHG_RS09185. MetaNetX MNXR80558.
- 2 Phosphatidylglycerol (13-methyltetradecanoyl, iso-C15) <=> cardiolipin (13-methyl-tetradecanoyl, iso-C15) + Glycerol in the cytoplasm. isopentadecanoyl-cardiolipin synthase (EC 2.7.8.-), encoded by KSHG_RS09185 or KSHG_RS12715. MetaNetX MNXR80559.
- 2 Phosphatidylglycerol (14-methylpentadecanoyl, iso-C16) <=> cardiolipin (14-methyl-pentadecanoyl, iso-C16) + Glycerol in the cytoplasm. isohexadecanoyl-cardiolipin synthase (EC 2.7.8.-), encoded by KSHG_RS12715 or KSHG_RS09185. MetaNetX MNXR80561.
- 2 Phosphatidylglycerol (15-methyl-hexadecanoyl, iso-C17) <=> cardiolipin (15-methyl-hexadecanoyl, iso-C17) + Glycerol in the cytoplasm. isoheptadecanoyl-cardiolipin synthase (EC 2.7.8.-), encoded by KSHG_RS09185 or KSHG_RS12715. MetaNetX MNXR80556.
- Glycerol + NAD+ => glycerone + H+ + NADH in the cytoplasm. Glycerol dehydrogenase (EC 1.1.1.6), encoded by KSHG_RS10830. MetaNetX MNXR69172.
- ATP + glycerone => ADP + Dihydroxyacetone phosphate + H+ in the cytoplasm. dihydroxyacetone kinase (EC 2.7.1.29), encoded by KSHG_RS17790. MetaNetX MNXR1537.
- Glycerol 3-phosphate + NAD+ <=> Dihydroxyacetone phosphate + H+ + NADH in the cytoplasm. Glycerol-3-Phosphate Dehydrogenase (NAD) (EC 1.1.1.94), encoded by KSHG_RS02085. MetaNetX MNXR2438.
- ATP + Glycerol => ADP + Glycerol 3-phosphate + H+ in the cytoplasm. Glycerol Kinase (EC 2.7.1.30), encoded by KSHG_RS07380 or KSHG_RS12870. Rhea 21647; KEGG R00847; MetaNetX MNXR100348.
- Dodecanoyl-ACP (n-C12:0ACP) + Glycerol 3-phosphate => 1-acyl-sn-glycerol 3-phosphate(2-) + acyl carrier protein in the cytoplasm. glycerol-3-phosphate acyltransferase (C12:0) (EC 2.3.1.15), encoded by KSHG_RS03000 and KSHG_RS00915. MetaNetX MNXR55513.
- 1-acyl-sn-glycerol 3-phosphate(2-) + Dodecanoyl-ACP (n-C12:0ACP) => acyl carrier protein + 1,2-didodecanoyl-sn-glycerol 3-phosphate in the cytoplasm. 1-tetradecanoyl-sn-glycerol 3-phosphate O-acyltransferase (n-C12:0) (EC 2.3.1.51), encoded by KSHG_RS13070 or KSHG_RS02100. MetaNetX MNXR68311.
- CTP + H+ + 1,2-didodecanoyl-sn-glycerol 3-phosphate => CDP-1,2-didodecanoylglycerol + Diphosphate in the cytoplasm. CDP-diacylglycerol synthetase (n-C12:0) (EC 2.7.7.41), encoded by KSHG_RS02660. MetaNetX MNXR68647.
- CDP-1,2-didodecanoylglycerol + Glycerol 3-phosphate => CMP + H+ + Phosphatidylglycerophosphate (didodecanoyl, n-C12:0) in the cytoplasm. Phosphatidylglycerol synthase (n-C12:0) (EC 2.7.8.5), encoded by KSHG_RS02505. MetaNetX MNXR69692.
- CDP-1,2-didodecanoylglycerol + L-serine => CMP + H+ + phosphatidylserine (didodecanoyl, n-C12:0) in the cytoplasm. Phosphatidylserine syntase (n-C12:0) (EC 2.7.8.8), encoded by KSHG_RS04305 or KSHG_RS06150. MetaNetX MNXR69812.
- H+ + phosphatidylserine (didodecanoyl, n-C12:0) => CO2 + phosphatidylethanolamine (didodecanoyl, n-C12:0) in the cytoplasm. Phosphatidylserine decarboxylase (n-C12:0) (EC 4.1.1.65), encoded by KSHG_RS06145. MetaNetX MNXR84034.
- 1-acyl-sn-glycerol 3-phosphate(2-) + H2O => laurate + Glycerol 3-phosphate + H+ in the cytoplasm. Lysophospholipase L1 (2-acylglycerophosphotidate, n-C12:0) (EC 3.1.1.5), encoded by KSHG_RS02415 or KSHG_RS07275. MetaNetX MNXR3269.
- Glycerol 3-phosphate + Myristoyl-ACP (n-C14:0ACP) => 1-tetradecanoyl-sn-glycerol 3-phosphate + acyl carrier protein in the cytoplasm. glycerol-3-phosphate acyltransferase (C14:0) (EC 2.3.1.15), encoded by KSHG_RS00915 and KSHG_RS03000. MetaNetX MNXR69065.
- 1-tetradecanoyl-sn-glycerol 3-phosphate + Myristoyl-ACP (n-C14:0ACP) => acyl carrier protein + 1,2-ditetradecanoyl-sn-glycerol 3-phosphate in the cytoplasm. 1-tetradecanoyl-sn-glycerol 3-phosphate O-acyltransferase (n-C14:0) (EC 2.3.1.51), encoded by KSHG_RS02100 or KSHG_RS13070. MetaNetX MNXR81582.
- 1-tetradecanoyl-sn-glycerol 3-phosphate + H2O => Glycerol 3-phosphate + H+ + tetradecanoate (n-C14:0) in the cytoplasm. Lysophospholipase L1 (2-acylglycerophosphotidate, n-C14:0) (EC 3.1.1.5), encoded by KSHG_RS02415 or KSHG_RS07275. MetaNetX MNXR3270.
- Glycerol 3-phosphate + cis-tetradec-7-enoyl-[acyl-carrier protein] (n-C14:1) => 1-tetradec-7-enoyl-sn-glycerol 3-phosphate + acyl carrier protein in the cytoplasm. glycerol-3-phosphate acyltransferase (C14:1) (EC 2.3.1.15), encoded by KSHG_RS00915 and KSHG_RS03000. MetaNetX MNXR69066.
- 1-tetradec-7-enoyl-sn-glycerol 3-phosphate + cis-tetradec-7-enoyl-[acyl-carrier protein] (n-C14:1) => acyl carrier protein + 1,2-ditetradec-7-enoyl-sn-glycerol 3-phosphate in the cytoplasm. 1-tetradec-7-enoyl-sn-glycerol 3-phosphate O-acyltransferase (n-C14:1) (EC 2.3.1.51), encoded by KSHG_RS02100 or KSHG_RS13070. MetaNetX MNXR68313.
- CTP + H+ + 1,2-ditetradec-7-enoyl-sn-glycerol 3-phosphate => CDP-1,2-ditetradec-7-enoylglycerol + Diphosphate in the cytoplasm. CDP-diacylglycerol synthetase (n-C14:1) (EC 2.7.7.41), encoded by KSHG_RS02660. MetaNetX MNXR68649.
- CDP-1,2-ditetradec-7-enoylglycerol + Glycerol 3-phosphate => CMP + H+ + Phosphatidylglycerophosphate (ditetradec-7-enoyl, n-C14:1) in the cytoplasm. Phosphatidylglycerol synthase (n-C14:1) (EC 2.7.8.5), encoded by KSHG_RS02505. MetaNetX MNXR69694.
- CDP-1,2-ditetradec-7-enoylglycerol + L-serine => CMP + H+ + phosphatidylserine (ditetradec-7-enoyl, n-C14:1) in the cytoplasm. Phosphatidylserine syntase (n-C14:1) (EC 2.7.8.8), encoded by KSHG_RS06150 or KSHG_RS04305. MetaNetX MNXR69814.
- H+ + phosphatidylserine (ditetradec-7-enoyl, n-C14:1) => CO2 + phosphatidylethanolamine (ditetradec-7-enoyl, n-C14:1) in the cytoplasm. Phosphatidylserine decarboxylase (n-C14:1) (EC 4.1.1.65), encoded by KSHG_RS06145. MetaNetX MNXR94266.
- 1-tetradec-7-enoyl-sn-glycerol 3-phosphate + H2O => Glycerol 3-phosphate + H+ + tetradecenoate (n-C14:1) in the cytoplasm. Lysophospholipase L1 (2-acylglycerophosphotidate, n-C14:1) (EC 3.1.1.5), encoded by KSHG_RS07275 or KSHG_RS02415. MetaNetX MNXR69333.
- Glycerol 3-phosphate + Palmitoyl-ACP (n-C16:0ACP) => 1-hexadecanoyl-sn-glycerol 3-phosphate + acyl carrier protein in the cytoplasm. glycerol-3-phosphate acyltransferase (C16:0) (EC 2.3.1.15), encoded by KSHG_RS00915 and KSHG_RS03000. MetaNetX MNXR69067.
- 1-hexadecanoyl-sn-glycerol 3-phosphate + Palmitoyl-CoA (n-C16:0CoA) => CoA + 1,2-dihexadecanoyl-sn-glycerol 3-phosphate in the cytoplasm. palmitoyl-1-acylglycerol-3-phosphate O-acyltransferase (EC 2.3.1.51), encoded by KSHG_RS13070 or KSHG_RS02100. MetaNetX MNXR94332.
- CTP + H+ + 1,2-dihexadecanoyl-sn-glycerol 3-phosphate => CDP-1,2-dihexadecanoylglycerol + Diphosphate in the cytoplasm. CDP-diacylglycerol synthetase (n-C16:0) (EC 2.7.7.41), encoded by KSHG_RS02660. MetaNetX MNXR82153.
- CDP-1,2-dihexadecanoylglycerol + Glycerol 3-phosphate => CMP + H+ + Phosphatidylglycerophosphate (dihexadecanoyl, n-C16:0) in the cytoplasm. Phosphatidylglycerol synthase (n-C16:0) (EC 2.7.8.5), encoded by KSHG_RS02505. MetaNetX MNXR69695.
- CDP-1,2-dihexadecanoylglycerol + L-serine => CMP + H+ + phosphatidylserine (dihexadecanoyl, n-C16:0) in the cytoplasm. Phosphatidylserine syntase (n-C16:0) (EC 2.7.8.8), encoded by KSHG_RS04305 or KSHG_RS06150. MetaNetX MNXR69815.
- H+ + phosphatidylserine (dihexadecanoyl, n-C16:0) => CO2 + phosphatidylethanolamine (dihexadecanoyl, n-C16:0) in the cytoplasm. Phosphatidylserine decarboxylase (n-C16:0) (EC 4.1.1.65), encoded by KSHG_RS06145. MetaNetX MNXR69804.
- 1-hexadecanoyl-sn-glycerol 3-phosphate + Palmitoyl-ACP (n-C16:0ACP) => acyl carrier protein + 1,2-dihexadecanoyl-sn-glycerol 3-phosphate in the cytoplasm. 1-hexadecanoyl-sn-glycerol 3-phosphate O-acyltransferase (n-C16:0) (EC 2.3.1.51), encoded by KSHG_RS13070 or KSHG_RS02100. MetaNetX MNXR81583.
- 1-hexadecanoyl-sn-glycerol 3-phosphate + H2O => Glycerol 3-phosphate + H+ + Hexadecanoate (n-C16:0) in the cytoplasm. Lysophospholipase L1 (2-acylglycerophosphotidate, n-C16:0) (EC 3.1.1.5), encoded by KSHG_RS02415 or KSHG_RS07275. MetaNetX MNXR69334.
- Glycerol 3-phosphate + cis-hexadec-9-enoyl-[acyl-carrier protein] (n-C16:1) => 1-hexadec-9-enoyl-sn-glycerol 3-phosphate + acyl carrier protein in the cytoplasm. glycerol-3-phosphate acyltransferase (C16:1) (EC 2.3.1.15), encoded by KSHG_RS00915 and KSHG_RS03000. MetaNetX MNXR82925.
- 1-hexadec-9-enoyl-sn-glycerol 3-phosphate + cis-hexadec-9-enoyl-[acyl-carrier protein] (n-C16:1) => acyl carrier protein + 1,2-dihexadec-9-enoyl-sn-glycerol 3-phosphate in the cytoplasm. 1-hexadec-7-enoyl-sn-glycerol 3-phosphate O-acyltransferase (n-C16:1) (EC 2.3.1.51), encoded by KSHG_RS13070 or KSHG_RS02100. MetaNetX MNXR81585.
- CTP + H+ + 1,2-dihexadec-9-enoyl-sn-glycerol 3-phosphate => CDP-1,2-dihexadec-9-enoylglycerol + Diphosphate in the cytoplasm. CDP-diacylglycerol synthetase (n-C16:1) (EC 2.7.7.41), encoded by KSHG_RS02660. MetaNetX MNXR68652.
- CDP-1,2-dihexadec-9-enoylglycerol + Glycerol 3-phosphate => CMP + H+ + Phosphatidylglycerophosphate (dihexadec-9-enoyl, n-C16:1) in the cytoplasm. Phosphatidylglycerol synthase (n-C16:1) (EC 2.7.8.5), encoded by KSHG_RS02505. MetaNetX MNXR69697.
- CDP-1,2-dihexadec-9-enoylglycerol + L-serine => CMP + H+ + phosphatidylserine (dihexadec-9-enoyl, n-C16:1) in the cytoplasm. Phosphatidylserine syntase (n-C16:1) (EC 2.7.8.8), encoded by KSHG_RS06150 or KSHG_RS04305. MetaNetX MNXR69816.
- H+ + phosphatidylserine (dihexadec-9-enoyl, n-C16:1) => CO2 + phosphatidylethanolamine (dihexadec-9enoyl, n-C16:1) in the cytoplasm. Phosphatidylserine decarboxylase (n-C16:1) (EC 4.1.1.65), encoded by KSHG_RS06145. MetaNetX MNXR84036.
- 1-hexadec-9-enoyl-sn-glycerol 3-phosphate + H2O => Glycerol 3-phosphate + H+ + Hexadecenoate (n-C16:1) in the cytoplasm. Lysophospholipase L1 (2-acylglycerophosphotidate, n-C16:1) (EC 3.1.1.5), encoded by KSHG_RS07275 or KSHG_RS02415. MetaNetX MNXR80380.
- Glycerol 3-phosphate + Octadecanoyl-ACP (n-C18:0ACP) => 1-octadecanoyl-sn-glycerol 3-phosphate + acyl carrier protein in the cytoplasm. glycerol-3-phosphate acyltransferase (C18:0) (EC 2.3.1.15), encoded by KSHG_RS00915 and KSHG_RS03000. MetaNetX MNXR82926.
- 1-octadecanoyl-sn-glycerol 3-phosphate + Octadecanoyl-ACP (n-C18:0ACP) => acyl carrier protein + 1,2-dioctadecanoyl-sn-glycerol 3-phosphate in the cytoplasm. 1-octadecanoyl-sn-glycerol 3-phosphate O-acyltransferase (n-C18:0) (EC 2.3.1.51), encoded by KSHG_RS13070 or KSHG_RS02100. MetaNetX MNXR81586.
- 1-octadecanoyl-sn-glycerol 3-phosphate + H2O => Glycerol 3-phosphate + H+ + octadecanoate (n-C18:0) in the cytoplasm. Lysophospholipase L1 (2-acylglycerophosphotidate, n-C18:0) (EC 3.1.1.5), encoded by KSHG_RS02415 or KSHG_RS07275. MetaNetX MNXR69336.
- Glycerol 3-phosphate + cis-octadec-11-enoyl-[acyl-carrier protein] (n-C18:1) => 1-octadec-11-enoyl-sn-glycerol 3-phosphate + acyl carrier protein in the cytoplasm. glycerol-3-phosphate acyltransferase (C18:1) (EC 2.3.1.15), encoded by KSHG_RS03000 and KSHG_RS00915. MetaNetX MNXR82928.
- 1-octadec-11-enoyl-sn-glycerol 3-phosphate + cis-octadec-11-enoyl-[acyl-carrier protein] (n-C18:1) => acyl carrier protein + 1,2-dioctadec-11-enoyl-sn-glycerol 3-phosphate in the cytoplasm. 1-octadec-7-enoyl-sn-glycerol 3-phosphate O-acyltransferase (n-C18:1) (EC 2.3.1.51), encoded by KSHG_RS13070 or KSHG_RS02100. MetaNetX MNXR81588.
- CTP + H+ + 1,2-dioctadec-11-enoyl-sn-glycerol 3-phosphate => CDP-1,2-dioctadec-11-enoylglycerol + Diphosphate in the cytoplasm. CDP-diacylglycerol synthetase (n-C18:1) (EC 2.7.7.41), encoded by KSHG_RS02660. MetaNetX MNXR68654.
- CDP-1,2-dioctadec-11-enoylglycerol + Glycerol 3-phosphate => CMP + H+ + Phosphatidylglycerophosphate (dioctadec-11-enoyl, n-C18:1) in the cytoplasm. Phosphatidylglycerol synthase (n-C18:1) (EC 2.7.8.5), encoded by KSHG_RS02505. MetaNetX MNXR69699.
- CDP-1,2-dioctadec-11-enoylglycerol + L-serine => CMP + H+ + phosphatidylserine (dioctadec-11-enoyl, n-C18:1) in the cytoplasm. Phosphatidylserine syntase (n-C18:1) (EC 2.7.8.8), encoded by KSHG_RS06150 or KSHG_RS04305. MetaNetX MNXR69818.
- H+ + phosphatidylserine (dioctadec-11-enoyl, n-C18:1) => CO2 + phosphatidylethanolamine (dioctadec-11-enoyl, n-C18:1) in the cytoplasm. Phosphatidylserine decarboxylase (n-C18:1) (EC 4.1.1.65), encoded by KSHG_RS06145. MetaNetX MNXR69807.
- 1-octadec-11-enoyl-sn-glycerol 3-phosphate + H2O => Glycerol 3-phosphate + H+ + octadecenoate (n-C18:1) in the cytoplasm. Lysophospholipase L1 (2-acylglycerophosphotidate, n-C18:1) (EC 3.1.1.5), encoded by KSHG_RS02415 or KSHG_RS07275. MetaNetX MNXR69337.
- fa4coa,Anteiso-C15:0 CoA Anteisopentadecanoyl-CoA + Glycerol 3-phosphate + H+ => 1-anteisopentadecanoyl-sn-glycerol 3-phosphate (12-methyl-tetradecanoyl, anteiso-C15) + CoA in the cytoplasm. anteisopentadecanoyl-glycerol-3-phosphate O-acyltransferase (EC 2.3.1.15), encoded by KSHG_RS00915 and KSHG_RS03000. MetaNetX MNXR28666.
- 1-anteisopentadecanoyl-sn-glycerol 3-phosphate (12-methyl-tetradecanoyl, anteiso-C15) + fa4coa,Anteiso-C15:0 CoA Anteisopentadecanoyl-CoA => CoA + H+ + 1,2-dianteisopentadecanoyl-sn-glycerol 3-phosphate (12-methyl-tetradecanoyl, anteiso-C15) in the cytoplasm. anteisopentadecanoyl-1-acylglycerol-3-phosphate O-acyltransferase (EC 2.3.1.51), encoded by KSHG_RS13070 or KSHG_RS02100. MetaNetX MNXR28675.
- CTP + H+ + 1,2-dianteisopentadecanoyl-sn-glycerol 3-phosphate (12-methyl-tetradecanoyl, anteiso-C15) => CDP-1,2-dianteisopentadecanoylglycerol (12-methyl-tetradecanoyl, anteiso-C15) + Diphosphate in the cytoplasm. anteisopentadecanoyl-phosphatidate cytidylyltransferase (EC 2.7.7.41), encoded by KSHG_RS02660. MetaNetX MNXR80505.
- CDP-1,2-dianteisopentadecanoylglycerol (12-methyl-tetradecanoyl, anteiso-C15) + Glycerol 3-phosphate => CMP + H+ + Phosphatidylglycerophosphate (12-methyl-tetradecanoyl, anteiso-C15) in the cytoplasm. anteisopentadecanoyl-CDPdiacylglycerolsn-glycerol-3-phosphate 3-phosphatidyltransferase (EC 2.7.8.5), encoded by KSHG_RS02505. MetaNetX MNXR28720.
- CDP-1,2-dianteisopentadecanoylglycerol (12-methyl-tetradecanoyl, anteiso-C15) + L-serine => CMP + H+ + Phosphatidylserine (12-methyl-tetradecanoyl, anteiso-C15) in the cytoplasm. anteisopentadecanoyl-CDPdiacylglycerol-serine O-phosphatidyltransferase (EC 2.7.8.8), encoded by KSHG_RS06150 or KSHG_RS04305. MetaNetX MNXR28687.
- H+ + Phosphatidylserine (12-methyl-tetradecanoyl, anteiso-C15) => CO2 + Phosphatidylethanolamine (12-methyl-tetradecanoyl, anteiso-C15) in the cytoplasm. anteisopentadecanoyl-phosphatidylserine decarboxylase (EC 4.1.1.65), encoded by KSHG_RS06145. MetaNetX MNXR28693.
- fa12coa,Anteiso-C17:0 CoA Anteisoheptadecanoyl-CoA + Glycerol 3-phosphate => 1-anteisoheptadecanoyl-sn-glycerol 3-phosphate (14-methyl-hexadecanoyl, anteiso-C17) + CoA in the cytoplasm. anteisoheptadecanoyl-glycerol-3-phosphate O-acyltransferase (EC 2.3.1.15), encoded by KSHG_RS00915 and KSHG_RS03000. MetaNetX MNXR28663.
- 1-anteisoheptadecanoyl-sn-glycerol 3-phosphate (14-methyl-hexadecanoyl, anteiso-C17) + fa12coa,Anteiso-C17:0 CoA Anteisoheptadecanoyl-CoA => CoA + 1,2-dianteisoheptadecanoyl-sn-glycerol 3-phosphate (14-methyl-hexadecanoyl, anteiso-C17) in the cytoplasm. anteisoheptadecanoyl-1-acylglycerol-3-phosphate O-acyltransferase (EC 2.3.1.51), encoded by KSHG_RS02100 or KSHG_RS13070. MetaNetX MNXR28671.
- CTP + H+ + 1,2-dianteisoheptadecanoyl-sn-glycerol 3-phosphate (14-methyl-hexadecanoyl, anteiso-C17) => CDP-1,2-dianteisoheptadecanoylglycerol (14-methyl-hexadecanoyl, anteiso-C17) + Diphosphate in the cytoplasm. anteisoheptadecanoyl-phosphatidate cytidylyltransferase (EC 2.7.7.41), encoded by KSHG_RS02660. MetaNetX MNXR80502.
- CDP-1,2-dianteisoheptadecanoylglycerol (14-methyl-hexadecanoyl, anteiso-C17) + Glycerol 3-phosphate => CMP + H+ + Phosphatidylglycerophosphate (14-methyl-hexadecanoyl, anteiso-C17) in the cytoplasm. anteisoheptadecanoyl-CDPdiacylglycerolsn-glycerol-3-phosphate 3-phosphatidyltransferase (EC 2.7.8.5), encoded by KSHG_RS02505. MetaNetX MNXR28717.
- H2O + Phosphatidylglycerophosphate (14-methyl-hexadecanoyl, anteiso-C17) => Phosphatidylglycerol (14-methyl-hexadecanoyl, anteiso-C17) + phosphate in the cytoplasm. anteisoheptadecanoyl-Phosphatidylglycerophosphate phosphohydrolase (EC 3.1.3.27), no gene assigned. MetaNetX MNXR28723.
- CDP-1,2-dianteisoheptadecanoylglycerol (14-methyl-hexadecanoyl, anteiso-C17) + L-serine => CMP + H+ + Phosphatidylserine (14-methyl-hexadecanoyl, anteiso-C17) in the cytoplasm. anteisoheptadecanoyl-CDPdiacylglycerol-serine O-phosphatidyltransferase (EC 2.7.8.8), encoded by KSHG_RS04305 or KSHG_RS06150. MetaNetX MNXR28684.
- H+ + Phosphatidylserine (14-methyl-hexadecanoyl, anteiso-C17) => CO2 + Phosphatidylethanolamine (14-methyl-hexadecanoyl, anteiso-C17) in the cytoplasm. anteisoheptadecanoyl-phosphatidylserine decarboxylase (EC 4.1.1.65), encoded by KSHG_RS06145. MetaNetX MNXR28690.
- H2O + 1,2-dianteisoheptadecanoyl-sn-glycerol 3-phosphate (14-methyl-hexadecanoyl, anteiso-C17) => 1,2-Dianteisoheptadecanoyl-sn-glycerol + phosphate in the cytoplasm. anteisoheptadecanoyl-phosphatidic acid phosphatase (EC 3.1.3.4), no gene assigned. MetaNetX MNXR28696.
- 1,2-Dianteisoheptadecanoyl-sn-glycerol + UDPglucose <=> H+ + Monoglucosyl-1,2 dianteisoheptadecanoylglycerol + UDP in the cytoplasm. anteisoheptadecanoyl-UDP-glucosyltransferase (monoglucosyl), encoded by KSHG_RS17580. MetaNetX MNXR80529.
- Monoglucosyl-1,2 dianteisoheptadecanoylglycerol + UDPglucose <=> Diglucosyl-1,2 dianteisoheptadecanoylglycerol + H+ + UDP in the cytoplasm. anteisoheptadecanoyl-UDP-glucosyltransferase (diglucosyl), encoded by KSHG_RS17580. MetaNetX MNXR80520.
- 1,2-Dianteisoheptadecanoyl-sn-glycerol + ATP => ADP + H+ + 1,2-dianteisoheptadecanoyl-sn-glycerol 3-phosphate (14-methyl-hexadecanoyl, anteiso-C17) in the cytoplasm. anteisoheptadecanoyl-Diacylglycerol kinase (EC 2.7.1.107), encoded by KSHG_RS05975. MetaNetX MNXR28711.